Pathway: RNA polymerase - Brevundimonas sp. AJA228-03
KEGG pathway brea03020
Organism: Brevundimonas sp. AJA228-03 (Prokaryotes > Bacteria > Alphaproteobacteria > Brevundimonas)
Projected from a reference pathway through KEGG orthologs, so not all of it need apply to this organism.
Class: Genetic Information Processing > Transcription

[Genes]
- HZ989_06660: DNA-directed RNA polymerase subunit alpha [K03040; EC 2.7.7.6]
- HZ989_11590: DNA-directed RNA polymerase subunit omega [K03060; EC 2.7.7.6]
